AGORA2 Prevotella micans F0438: genome-scale metabolic model of Prevotella micans F0438 (version 2.01)
AGORA2 reconstructs the metabolism of human-associated microbes: drafts from KBase/ModelSEED refined with the DEMETER pipeline (Heinken et al. 2023, PMID 36658342).

The model has 930 reactions, 919 metabolites and 400 genes. Metabolites by compartment: cytoplasm 731, extracellular 94, periplasm 94.
Reactions are grouped by the subsystem they have in other AGORA2 strains.

Subsystems (reactions, genes):
- Transport, periplasmatic: 188, 0
- Exchange/demand reaction: 104, 103
- Fatty acid synthesis: 97, 13
- Glycerophospholipid metabolism: 87, 9
- Nucleotide interconversion: 44, 24
- Lipopolysaccharide biosynthesis: 30, 10
- Folate metabolism: 23, 16
- Glycolysis/gluconeogenesis: 21, 17
- Cell wall biosynthesis: 20, 15
- Ubiquinone and other terpenoid-quinone biosynthesis: 19, 5
- Peptide metabolism: 18, 3
- NAD metabolism: 17, 14
- Citric acid cycle: 12, 13
- Glycine, serine, alanine, and threonine metabolism: 12, 15
- Pyrimidine synthesis: 12, 16
- Terpenoid backbone biosynthesis: 12, 8
- Aminosugar metabolism: 11, 12
- Purine synthesis: 11, 10
- Vitamin B2 metabolism: 11, 12
- Starch and sucrose metabolism: 10, 6
- CoA synthesis: 9, 6
- Pyrimidine catabolism: 9, 8
- Pentose phosphate pathway: 9, 7
- Fructose and mannose metabolism: 9, 8
- Purine catabolism: 8, 9
- Valine, leucine, and isoleucine metabolism: 8, 2
- Arginine and proline metabolism: 7, 5
- Phenylalanine metabolism: 7, 7
- Vitamin B12 metabolism: 6, 0
- Pyruvate metabolism: 6, 8
- Methionine and cysteine metabolism: 6, 5
- Respiration: 6, 1
- Galactose metabolism: 5, 7
- Plant polysaccharide degradation: 5, 2
- Propanoate metabolism: 4, 7
- Nucleotide salvage pathway: 4, 3
- Alanine and aspartate metabolism: 4, 3
- Tryptophan metabolism: 4, 2
- Drug metabolism: 4, 2
- Cholesterol metabolism: 4, 3
- Vitamin B6 metabolism: 4, 5
- Glutamate metabolism: 4, 5
- Thiamine metabolism: 4, 2
- Fatty acid oxidation: 3, 5
- Histidine metabolism: 3, 4
- Glutathione metabolism: 2, 3
- Butanoate metabolism: 2, 2
- Nucleotide sugar metabolism: 2, 3
- Unassigned: 2, 2
- Oxidative phosphorylation: 2, 0
- Others: 2, 2
- Aminobenzoate degradation: 1, 2
- Pentose and glucuronate interconversions: 1, 1
- Biotin metabolism: 1, 1
- Beta-alanine metabolism: 1, 1
- Heme synthesis: 1, 1
- Urea cycle: 1, 0
- Heparan sulfate degradation: 1, 1
- tRNA Charging: 1, 1
- Tetrahydrobiopterin metabolism: 1, 1
- Miscellaneous: 1, 0
- Lysine metabolism: 1, 0
- Inositol phosphate metabolism: 1, 1
- Glyoxylate and dicarboxylate metabolism: 1, 2
- ROS detoxification: 1, 2
- Sulfur metabolism: 1, 1
- Tyrosine metabolism: 1, 1
- Reactions with no subsystem: 1, 0